Underwater shoot and internode elongation

Organism: Setaria italica
Source: Plant Reactome R-SIT-9030908; GO: response to water (GO:0009415)

Inferred computationally, by protein orthology, from the curated rice pathway; names of forms and residue numbers follow that pathway's proteins.

Part of: Response to submergence

Steps:

1. Binding of IPA1 and TBA1
Reaction: LOC101773844 → TB1:IPA1 (SPL14)
Compartment: nucleoplasm
Where:
  TB1:IPA1 (SPL14) = complex of LOC101773844

Members (1): LOC101773844